Organism: Gemmobacter lutimaris. Proteins placed by automatic annotation (unreviewed entries).

Sub-pathway: L-histidine from 5-phospho-alpha-D-ribose 1-diphosphate
Step 1 of 9: ATP phosphoribosyltransferase (EC 2.4.2.17). Genes: D2N39_19815 (A0A398BQ92)
  1-(5-phospho-beta-D-ribosyl)-ATP + diphosphate = 5-phospho-alpha-D-ribose 1-diphosphate + ATP [RHEA:18473]
Step 2 of 9: phosphoribosyl-ATP diphosphatase (EC 3.6.1.31). Genes: hisE (D2N39_17270, A0A398BRI7)
  1-(5-phospho-beta-D-ribosyl)-ATP + H2O = 1-(5-phospho-beta-D-ribosyl)-5'-AMP + diphosphate + H(+) [RHEA:22828]
Step 3 of 9: phosphoribosyl-AMP cyclohydrolase (EC 3.5.4.19); phosphoribosyl-ATP diphosphatase (EC 3.6.1.31). Genes: hisI (D2N39_13440, A0A398BQQ7)
  1-(5-phospho-beta-D-ribosyl)-5'-AMP + H2O = 1-(5-phospho-beta-D-ribosyl)-5-[(5-phospho-beta-D-ribosylamino)methylideneamino]imidazole-4-carboxamide [RHEA:20049]
  1-(5-phospho-beta-D-ribosyl)-ATP + H2O = 1-(5-phospho-beta-D-ribosyl)-5'-AMP + diphosphate + H(+) [RHEA:22828]
Step 4 of 9: 1-(5-phosphoribosyl)-5-[(5-phosphoribosylamino)methylideneamino]imidazole-4-carboxamide isomerase (EC 5.3.1.16). Genes: hisA (D2N39_17260, A0A398BPN0)
  1-(5-phospho-beta-D-ribosyl)-5-[(5-phospho-beta-D-ribosylamino)methylideneamino]imidazole-4-carboxamide = 5-[(5-phospho-1-deoxy-D-ribulos-1-ylimino)methylamino]-1-(5-phospho-beta-D-ribosyl)imidazole-4-carboxamide [RHEA:15469]
Step 5 of 9: imidazole glycerol-phosphate synthase (EC 4.3.2.10). Genes: hisF (D2N39_17265, A0A398BIS1)
  5-[(5-phospho-1-deoxy-D-ribulos-1-ylimino)methylamino]-1-(5-phospho-beta-D-ribosyl)imidazole-4-carboxamide + L-glutamine = D-erythro-1-(imidazol-4-yl)glycerol 3-phosphate + 5-amino-1-(5-phospho-beta-D-ribosyl)imidazole-4-carboxamide + L-glutamate + H(+) [RHEA:24793]
Step 5 of 9: imidazole glycerol-phosphate synthase (EC 4.3.2.10); glutaminase (EC 3.5.1.2). Genes: hisH (D2N39_17240, A0A398BTI2)
  5-[(5-phospho-1-deoxy-D-ribulos-1-ylimino)methylamino]-1-(5-phospho-beta-D-ribosyl)imidazole-4-carboxamide + L-glutamine = D-erythro-1-(imidazol-4-yl)glycerol 3-phosphate + 5-amino-1-(5-phospho-beta-D-ribosyl)imidazole-4-carboxamide + L-glutamate + H(+) [RHEA:24793]
  L-glutamine + H2O = L-glutamate + NH4(+) [RHEA:15889]
Step 6 of 9: imidazoleglycerol-phosphate dehydratase (EC 4.2.1.19). Genes: hisB (D2N39_17235, A0A398BJ40)
  D-erythro-1-(imidazol-4-yl)glycerol 3-phosphate = 3-(imidazol-4-yl)-2-oxopropyl phosphate + H2O [RHEA:11040]
Step 7 of 9: histidinol-phosphate transaminase (EC 2.6.1.9). Genes: hisC (D2N39_09490, A0A398BQV7), hisC (D2N39_19010, A0A398BSF6)
  L-histidinol phosphate + 2-oxoglutarate = 3-(imidazol-4-yl)-2-oxopropyl phosphate + L-glutamate [RHEA:23744]
Step 9 of 9: histidinol dehydrogenase (EC 1.1.1.23). Genes: hisD (D2N39_06430, A0A398BR32)
  L-histidinol + 2 NAD(+) + H2O = L-histidine + 2 NADH + 3 H(+) [RHEA:20641]

Pathway: L-histidine biosynthesis (amino-acid biosynthesis) in Gemmobacter lutimaris.
